XMP biosynthesis via de novo pathway in Dyella tabacisoli

Class: Purine metabolism. Proteins placed by automatic annotation (unreviewed entries).

Sub-pathway: XMP from IMP
Step 1 of 1: IMP dehydrogenase (EC 1.1.1.205). Genes: guaB (DVJ77_13285, A0A369UL74)
  IMP + NAD(+) + H2O = XMP + NADH + H(+) [RHEA:11708]
